A KEGG organism pathway
Organism: Corynebacterium freiburgense (Prokaryotes > Bacteria > Actinomycetota > Corynebacterium)
Projected from a reference pathway through KEGG orthologs, so not all of it need apply to this organism.

## Reaction sequence 1 (genes listed for only part of it)
(1) L-Glutamate => 4-Aminobutanoate. Reaction R00261. No gene is listed for this step.
(2) 4-Aminobutanoate <=> Succinate semialdehyde. 4-Aminobutanoate + 2-Oxoglutarate <=> Succinate semialdehyde + L-Glutamate (R01648, EC 2.6.1.19). Catalysed by 4-aminobutyrate aminotransferase / (S)-3-amino-2-methylpropionate transaminase / 5-aminovalerate transaminase: gabT (CFREI_10650).
(3) Succinate semialdehyde => Succinate. Succinate semialdehyde + NAD+ + H2O <=> Succinate + NADH + H+ (R00713, EC 1.2.1.16). Catalysed by succinate-semialdehyde dehydrogenase / glutarate-semialdehyde dehydrogenase: gabD1 (CFREI_00165), gabD2 (CFREI_03815), gabD3 (CFREI_10645). Alternatively: Succinate semialdehyde + NADP+ + H2O <=> Succinate + NADPH + H+ (R00714, EC 1.2.1.16, 1.2.1.79). Catalysed by succinate-semialdehyde dehydrogenase / glutarate-semialdehyde dehydrogenase: gabD1, gabD2, gabD3.

## Further reactions
* L-Glutamate <=> Ammonia + 2-Oxoglutarate. L-Glutamate + NADP+ + H2O <=> 2-Oxoglutarate + Ammonia + NADPH + H+ (R00248, EC 1.4.1.4). Catalysed by glutamate dehydrogenase (NADP+): gdhA (CFREI_08940).
* L-Glutamate => L-Glutamine. ATP + L-Glutamate + Ammonia <=> ADP + Orthophosphate + L-Glutamine (R00253, EC 6.3.1.2). Catalysed by glutamine synthetase: glnA1 (CFREI_09710), glnA2 (CFREI_09750).
* L-Glutamine => Ammonia + L-Glutamate. L-Glutamine + H2O <=> L-Glutamate + Ammonia (R00256, EC 3.5.1.2, 6.3.5.5). Catalysed by carbamoyl-phosphate synthase large subunit: carB (CFREI_07480); carbamoyl-phosphate synthase small subunit: carA (CFREI_07485); phosphoribosylformylglycinamidine synthase subunit PurQ / glutaminase: purQ (CFREI_11735).
* L-Glutamine => Carbamoyl phosphate. 2 ATP + L-Glutamine + HCO3- + H2O <=> 2 ADP + Orthophosphate + L-Glutamate + Carbamoyl phosphate (R00575, EC 6.3.5.5). Catalysed by carbamoyl-phosphate synthase large subunit: carB; carbamoyl-phosphate synthase small subunit: carA.
* L-Glutamine => D-Glucosamine 6-phosphate. L-Glutamine + D-Fructose 6-phosphate <=> L-Glutamate + D-Glucosamine 6-phosphate (R00768, EC 2.6.1.16). Catalysed by glutamine---fructose-6-phosphate transaminase (isomerizing): glmS (CFREI_02080).
* L-Glutamine => 5-Phosphoribosylamine. 5-Phosphoribosylamine + Diphosphate + L-Glutamate <=> L-Glutamine + 5-Phospho-alpha-D-ribose 1-diphosphate + H2O (R01072, EC 2.4.2.14). Catalysed by amidophosphoribosyltransferase: purF (CFREI_11695).
* (S)-1-Pyrroline-5-carboxylate <=> L-Glutamate. (S)-1-Pyrroline-5-carboxylate + NAD+ + 2 H2O <=> L-Glutamate + NADH + H+ (R00707, EC 1.2.1.88). Catalysed by RHH-type transcriptional regulator, proline utilization regulon repressor / proline dehydrogenase / delta 1-pyrroline-5-carboxylate dehydrogenase: rocA (CFREI_12620).
* (S)-1-Pyrroline-5-carboxylate <=> L-Glutamate. (S)-1-Pyrroline-5-carboxylate + NADP+ + 2 H2O <=> L-Glutamate + NADPH + H+ (R00708, EC 1.2.1.88). Catalysed by RHH-type transcriptional regulator, proline utilization regulon repressor / proline dehydrogenase / delta 1-pyrroline-5-carboxylate dehydrogenase: rocA.
* L-Alanine <=> Pyruvate. L-Alanine + 2-Oxoglutarate <=> Pyruvate + L-Glutamate (R00258, EC 2.6.1.2). Catalysed by alanine-synthesizing transaminase: alaA (CFREI_12770).
* Pyruvate => L-Alanine. L-Alanine + NAD+ + H2O <=> Pyruvate + Ammonia + NADH + H+ (R00396, EC 1.4.1.1). Catalysed by alanine dehydrogenase: ald2 (CFREI_07055).
* L-Asparagine => L-Aspartate. L-Asparagine + H2O <=> L-Aspartate + Ammonia (R00485, EC 3.5.1.1). Catalysed by L-asparaginase: ansA (CFREI_09280).
* L-Aspartate => Fumarate. L-Aspartate <=> Fumarate + Ammonia (R00490, EC 4.3.1.1). Catalysed by aspartate ammonia-lyase: aspA (CFREI_06815).
* L-Aspartate <=> L-Asparagine. ATP + L-Aspartate + L-Glutamine + H2O <=> AMP + Diphosphate + L-Asparagine + L-Glutamate (R00578, EC 6.3.5.4). Catalysed by asparagine synthase (glutamine-hydrolysing): asnB (CFREI_09575).
* L-Aspartate => N6-(1,2-Dicarboxyethyl)-AMP. GTP + IMP + L-Aspartate <=> GDP + Orthophosphate + N6-(1,2-Dicarboxyethyl)-AMP (R01135, EC 6.3.4.4). Catalysed by adenylosuccinate synthase: purA (CFREI_12500).
* N6-(1,2-Dicarboxyethyl)-AMP => Fumarate. N6-(1,2-Dicarboxyethyl)-AMP <=> Fumarate + AMP (R01083, EC 4.3.2.2). Catalysed by adenylosuccinate lyase: purB (CFREI_11855).
* L-Aspartate => N-Carbamoyl-L-aspartate. Carbamoyl phosphate + L-Aspartate <=> Orthophosphate + N-Carbamoyl-L-aspartate (R01397, EC 2.1.3.2). Catalysed by aspartate carbamoyltransferase catalytic subunit: pyrB (CFREI_07495).
* L-Aspartate => N-(L-Arginino)succinate. ATP + L-Citrulline + L-Aspartate <=> AMP + Diphosphate + N-(L-Arginino)succinate (R01954, EC 6.3.4.5). Catalysed by argininosuccinate synthase: argG (CFREI_06220).
* N-(L-Arginino)succinate => Fumarate. N-(L-Arginino)succinate <=> Fumarate + L-Arginine (R01086, EC 4.3.2.1). Catalysed by argininosuccinate lyase: argH (CFREI_06225).

This pathway is Alanine, aspartate and glutamate metabolism - Corynebacterium freiburgense.
KEGG pathway cfg00250
Class: Metabolism > Amino acid metabolism
